Organism: Methylobacterium terricola. Proteins placed by automatic annotation (unreviewed entries).

Member: magnesium-protoporphyrin IX monomethyl ester (oxidative) cyclase (EC 1.14.13.81). Genes: acsF (FF100_12825, A0A5C4LMC5)
  Mg-protoporphyrin IX 13-monomethyl ester + 3 NADPH + 3 O2 + 2 H(+) = 3,8-divinyl protochlorophyllide a + 3 NADP(+) + 5 H2O [RHEA:33235]

Pathway: chlorophyll biosynthesis (porphyrin-containing compound metabolism) in Methylobacterium terricola.
